MapMan bin: Protein modification > lipidation > N-terminal myristoylation
Species: Trochodendron aralioides
Database: MapMan bin assignment (PLAZA 5.0)
Identifier: 18.3.1
Parent bin: Protein modification > lipidation
Child terms with annotated genes: Protein modification > lipidation > N-terminal myristoylation > N-myristoyltransferase (3)

Protein modification > lipidation > N-terminal myristoylation > N-myristoyltransferase (3):
- TAR624G1278
- TAR626G0183
- TAR636G2396
